EMBL GEMs Actinomyces hordeovulneris DSM 20732: genome-scale metabolic model of Actinomyces hordeovulneris DSM 20732
Built automatically with CarveMe from the RefSeq genome (Machado et al. 2018, PMID 30192979).

The model has 1105 reactions, 844 metabolites and 468 genes. Metabolites by compartment: cytosol 569, periplasm 144, extracellular space 131.
The model file names no subsystems; reactions are grouped by the subsystem or pathway that their identifiers have in BiGG, VMH, KEGG or MetaCyc, so a group may be only a fragment of its pathway.

Subsystems (reactions, genes):
- Exchange and demand reactions: 131, 0
- Transport, Inner Membrane: 97, 40
- Cell Envelope Biosynthesis: 82, 27
- Nucleotide Salvage Pathway: 77, 39
- Transport, Outer Membrane Porin: 72, 2
- Alternate Carbon Metabolism: 61, 50
- Glycerophospholipid metabolism: 54, 6
- Cofactor and Prosthetic Group Biosynthesis: 52, 50
- Transport: 46, 42
- Transport, extracellular: 31, 15
- Glycolysis / Gluconeogenesis: 22, 28
- Arginine and proline metabolism: 21, 18
- Purine and Pyrimidine Biosynthesis: 20, 19
- Tyrosine, Tryptophan, and Phenylalanine Metabolism: 20, 20
- Inorganic Ion Transport and Metabolism: 16, 10
- Valine, leucine, and isoleucine metabolism: 15, 10
- Methionine Metabolism: 15, 9
- Lipopolysaccharide Biosynthesis / Recycling: 14, 1
- Reactions with no subsystem: 13, 7
- Oxidative Phosphorylation: 13, 15
- Threonine and Lysine Metabolism: 12, 14
- Membrane Lipid Metabolism: 11, 3
- Transport, Outer Membrane: 11, 1
- Citric Acid Cycle: 10, 13
- Cysteine Metabolism: 10, 9
- Histidine metabolism: 10, 10
- Glycine and Serine Metabolism: 10, 9
- Folate Metabolism: 10, 4
- Membrane Metabolism: 9, 0
- Pentose phosphate pathway: 9, 8
- PHAs Metabolism: 8, 1
- 4 hydroxyphenylacetate catabolism: 6, 4
- Galactose metabolism: 6, 4
- Pyruvate metabolism: 5, 4
- Aromatic Compound degradation: 5, 0
- Polyprenyl Metabolism: 5, 2
- Murein Biosynthesis: 5, 4
- Anaplerotic Reactions: 5, 4
- NAD Metabolism: 5, 2
- Murein Recycling: 4, 1
- Amino Acid Metabolism: 4, 6
- Alanine and Aspartate Metabolism: 4, 5
- Fatty Acid Metabolism: 4, 1
- Nucleotide Metabolism: 3, 2
- Fatty acid activation: 3, 4
- Central Metabolism: 3, 6
- Tyrosine metabolism: 2, 1
- TCA cycle: 2, 0
- Redox Metabolism: 2, 5
- Methylglyoxal Metabolism: 2, 3
- Carbohydrates and related molecules: 2, 1
- Nitrogen metabolism: 2, 2
- Membrane bioenergetics: 2, 2
- Purine metabolism: 2, 1
- Energy Metabolism: 2, 0
- Fatty acid synthesis: 2, 0
- Glutamate metabolism: 2, 2
- Glycine, serine, alanine, and threonine metabolism: 2, 2
- Vitamins and Cofactor Biosynthesis: 2, 2
- Biomass and maintenance functions: 2, 3
- Gluconeogenesis: 2, 2
- Aminosugars metabolism: 1, 1
- IMP Biosynthesis: 1, 2
- Glycerolipid metabolism: 1, 3
- Ubiquinone Biosynthesis: 1, 1
- Nucleotides: 1, 0
- Pyrimidine metabolism: 1, 1
- UTP/CTP de novo Synthesis: 1, 1
- Fatty Acid Degradation: 1, 2
- Respiratory chain: 1, 0
- Fructose and mannose metabolism: 1, 1
- Butanoate metabolism: 1, 1
- Channel-type facilitator: 1, 3
- Starch and sucrose metabolism: 1, 1
- Inositol phosphate metabolism: 1, 2
- Nicotinate and nicotinamide metabolism: 1, 1
- Nitrite metabolism: 1, 1
- Folate biosynthesis: 1, 1
- Propanoate metabolism: 1, 0
- CoA Biosynthesis: 1, 1
- Amino acids and related molecules: 1, 1
- Cofactor Metabolism: 1, 1
- Glycogen and sucrose metabolism: 1, 1
- Oxidoreduction of electron transfer metabolites: 1, 0
- Cofactor and Prosthetic Group Metabolism: 1, 3
- Tryptophan metabolism: 1, 3
- Aminosugar metabolism: 1, 1

Biomass reaction Biomass reaction: 0.000215957 10-Formyltetrahydrofolate + 0.497466 L-Alanine + 0.000215957 S-Adenosyl-L-methionine + 0.286451 L-Arginine + 0.233442 L-Asparagine + 0.233442 L-Aspartate + 52.4155 ATP + 0.00504062 Calcium + 0.00504062 Chloride + 0.000557809 Coenzyme A + 9.68419e-05 Co2+ + 0.129292 CTP + 0.000686609 Cu2+ + 0.0886878 L-Cysteine + 0.0253397 DATP + 0.0261638 DCTP + 0.0261638 DGTP + 0.0253397 DTTP + 0.000215957 Flavin adenine dinucleotide oxidized + 0.00650293 Fe2+ + 0.00756142 Fe3+ + 0.254849 L-Glutamine + 0.254849 L-Glutamate + 0.59329 Glycine + 0.208303 GTP + 47.0666 H2O + 0.0917461 L-Histidine + 0.281354 L-Isoleucine + 0.189029 Potassium + 0.436303 L-Leucine + 0.332324 L-Lysine + 0.148832 L-Methionine + 0.00840103 Magnesium + 0.000215957 5,10-Methylenetetrahydrofolate + 0.000669178 Mn2+ + 9.68419e-05 Menaquinol 8 + 0.00177318 Nicotinamide adenine dinucleotide + 0.000432883 Nicotinamide adenine dinucleotide phosphate + 0.179414 L-Phenylalanine + 0.214074 L-Proline + 0.000215957 Pyridoxal 5'-phosphate + 0.000215957 Riboflavin + 0.208977 L-Serine + 0.004201 Sulfate + 0.000215957 5,6,7,8-Tetrahydrofolate + 0.000215957 Thiamine diphosphate + 0.245675 L-Threonine + 0.0550478 L-Tryptophan + 0.133541 L-Tyrosine + 0.0968419 Undecaprenyl-diphospho-N-acetylmuramoyl-(N-acetylglucosamine)-L-ala-D-glu-meso-2,6-diaminopimeloyl-D-ala-D-ala + 0.139553 UTP + 0.409798 L-Valine + 0.000330231 Zinc => 52.2462 ADP + 52.2462 H+ + 52.242 Phosphate + 0.749462 Diphosphate